leucopelargonidin and leucocyanidin biosynthesis

Organism: Fragaria vesca subsp. Vesca
Source: Fvesca_vescaCyc enzyme list, placed on PMN pathways by enzyme name (computationally predicted pathway/genome database)

Reactions in order:
1. (+)-dihydrokaempferol + NADPH + dioxygen => (+)-taxifolin + NADP+ + H2O (EC 1.14.13.21; RXN-525)
   enzyme: flavonoid 3'-monooxygenase, encoded by FvH4_7g17300, FvH4_4g23820, FvH4_4g29810, FvH4_5g10880, FvH4_5g14010, FvH4_1g08780, FvH4_1g08790, FvH4_6g34910, FvH4_6g34950
2. (2S)-eriodictyol + dioxygen + 2-oxoglutarate => (+)-taxifolin + CO2 + succinate (EC 1.14.11.9; RXN-7775)
   no enzyme is linked to this step in the database
3. (+)-taxifolin + NADPH + 2 H+ => (2R,3S,4S)-leucocyanidin + NADP+ (EC 1.1.1.219; RXN-600)
   enzyme: dihydroflavonol 4-reductase, encoded by FvH4_7g01511, FvH4_7g01562, FvH4_2g39520, FvH4_7g11750, FvH4_7g16111, FvH4_3g21610, FvH4_3g28560, FvH4_5g27181, FvH4_2g10480
   follows step 1
4. (+)-dihydrokaempferol + NADPH + H+ => (2R,3S,4S)-leucopelargonidin + NADP+ (EC 1.1.1.219; DIHYDROKAEMPFEROL-4-REDUCTASE-RXN)
   no enzyme is linked to this step in the database

Genes (18): FvH4_7g17300, FvH4_4g23820, FvH4_4g29810, FvH4_5g10880, FvH4_5g14010, FvH4_1g08780, FvH4_1g08790, FvH4_6g34910, FvH4_6g34950, FvH4_7g01511, FvH4_7g01562, FvH4_2g39520, FvH4_7g11750, FvH4_7g16111, FvH4_3g21610, FvH4_3g28560, FvH4_5g27181, FvH4_2g10480

Identifier: PWY1F-823
Pathway class: Leucoanthocyanidin (flavan-3,4-diols) Biosynthesis
Linked pathways: proanthocyanidins biosynthesis from flavanols -> anthocyanin biosynthesis; (2R,3S,4S)-leucocyanidin -> proanthocyanidins biosynthesis from flavanols -> anthocyanin biosynthesis; (2R,3S,4S)-leucopelargonidin -> proanthocyanidins biosynthesis from flavanols -> anthocyanin biosynthesis; (+)-dihydrokaempferol -> flavonoid biosynthesis; (2S)-naringenin -> flavonoid biosynthesis
Evidence in the reference record: experimental
References: PMID 12828368, 12435592, 15720617, 11402179, 11287230, 10504566, 10536025, 8223617, 8685272, 11030432

Summary (from the reference record of this pathway):
General background: Leucoanthocyanidins such as leucopelargonidin and leucocyanidin are colorless intermediates in the biosynthetic course to build up the corresponding colored anthocyanins (anthocyanin biosynthesis) [PMID 12828368]. Leucoanthocyanidins are compounds at a branch-point embedded in that metabolic sequence. They either can be oxidized to form anthocyanins or can be reduced to serve as precursors for catechins and proanthocyanins (proanthocyanidins biosynthesis from flavanols) [PMID 12435592] [PMID 15720617]. As such leucoanthocyanidins represent an important regulatory point to feed a range of flavonoid subclasses of diverse biological properties [PMID 11402179]. Flavonoids are extensively modified by a number of reactions such as hydroxylation, methylation, glycosylation and acylation. The hydroxylation of the flavonoid B-ring at the 3',4' or 5' position leads to a variety of flavonoids contributing to different colors of flowers and seeds [PMID 11287230]. The monohydroxylated leucopelargonidin and the dihydroxylated leucocyanidin give rise to anthocyanins adding red/pink colors to a broad variety of plants, including Arabidopsis thaliana [PMID 10504566] [PMID 10536025]. About the pathway: Leucopelargonidin and leucocyanidin derive from dihydrokaempferol and dihydroquercetin, respectively which, in turn are either formed by a Fe2+/oxoglutarate-dependent hydroxylation of naringenin to generate dihydrokaempferol and eriodictyol to make dihydroquercetin [PMID 8223617] [PMID 8685272] or a cytochrome P450-dependent monooxygenase (flavonoid 3'hydroxylase) which hydroxylates dihydrokaempferol to form dihydroquercetin [PMID 11030432]. The discernible step in the biosynthetic route towards leucoanthocyanidins is the stereospecific reduction of (2R,3R)-dihydroflavonols carried out by dihydroflavonol 4-reductase. The enzyme exhibits a pronounced substrate specificity which determines a visible pattern of anthocyanins, catechins and proanthocyanidins indicative for certain species [PMID 12435592]. The lack of the B-ring modifying enzyme flavonoid 3',5'-hydroxylase catalyzing the formation of 3',4',5'-pentahydroxylated compounds and derivatives thereof (e.g. dihydromyricetin) in Arabidopsis [PMID 10536025] prevents the biosynthesis of the glucosylated anthocyanidins delphinidin, petunidin and malvidin, contributing to the blue/violet colors in plants (compare leucodelphinidin biosynthesis).
